A KEGG organism pathway
Organism: Thermodesulfobium narugense (Prokaryotes > Bacteria > Thermodesulfobiota > Thermodesulfobium)
Projected from a reference pathway through KEGG orthologs, so not all of it need apply to this organism.
Only part of this genome's gene assignments is listed here.

## Genes
Thena_0584: Polyribonucleotide nucleotidyltransferase [K00962; EC 2.7.7.8]
Thena_0888: Crossover junction endodeoxyribonuclease ruvC [K01159; EC 3.1.21.10]
Thena_0903: replicative DNA helicase [K02314; EC 5.6.2.3]
Thena_0272: DNA primase [K02316; EC 2.7.7.101]
Thena_0697: DNA polymerase III, alpha subunit [K02337; EC 2.7.7.7]
Thena_0002: DNA polymerase III, beta subunit [K02338; EC 2.7.7.7]
Thena_0246: DNA polymerase III, subunits gamma and tau [K02343; EC 2.7.7.7]
Thena_0090: SMC domain protein [K03546]
Thena_0890: Holliday junction ATP-dependent DNA helicase ruvB [K03551; EC 5.6.2.4]
Thena_1544: DEAD/DEAH box helicase domain protein [K03655; EC 5.6.2.4]
Thena_1375: UvrD/REP helicase [K03657; EC 5.6.2.4]
Thena_1209: primosomal protein N' [K04066; EC 5.6.2.4]
Thena_0201: phosphoesterase RecJ domain protein [K07462; EC 3.1.-.-]

The pathway described above: Homologous recombination - Thermodesulfobium narugense
KEGG pathway tnr03440
Class: Genetic Information Processing > Replication and repair

Homologous recombination (HR) is essential for the accurate repair of DNA double-strand breaks (DSBs), potentially lethal lesions. HR takes place in the late S-G2 phase of the cell cycle and involves the generation of a single-stranded region of DNA, followed by strand invasion, formation of a Holliday junction, DNA synthesis using the intact strand as a template, branch migration and resolution. It is investigated that RecA/Rad51 family proteins play a central role. The breast cancer susceptibility protein Brca2 and the RecQ helicase BLM (Bloom syndrome mutated) are tumor suppressors that maintain genome integrity, at least in part, through HR.
